Biosynthesis of unsaturated fatty acids - Solanum pennellii
KEGG pathway spen01040
Organism: Solanum pennellii (Eukaryotes > Plants > Eudicots > Nightshade family)
The steps and any description are KEGG's general ones. This genome's genes are matched to them by orthology.
Class: Metabolism > Lipid metabolism

beta-Oxidation, peroxisome, VLCFA (module M00861, partly present)
1) (6Z,9Z,12Z,15Z,18Z,21Z)-Tetracosahexaenoyl-CoA => (2E,6Z,9Z,12Z,15Z,18Z,21Z)-Tetracosaheptaenoyl-CoA. (6Z,9Z,12Z,15Z,18Z,21Z)-Tetracosahexaenoyl-CoA + Oxygen <=> (2E,6Z,9Z,12Z,15Z,18Z,21Z)-Tetracosaheptaenoyl-CoA + Hydrogen peroxide (R07934, EC 1.3.3.6). Catalysed by acyl-CoA oxidase: 107002420, 107018106, 107027356, 107028569, 107031900, 107031907.
2) (2E,6Z,9Z,12Z,15Z,18Z,21Z)-Tetracosaheptaenoyl-CoA => (3R,6Z,9Z,12Z,15Z,18Z,21Z)-3-Hydroxytetracosahexaenoyl-CoA. Reaction R07935. No gene is listed for this step.
3) (3R,6Z,9Z,12Z,15Z,18Z,21Z)-3-Hydroxytetracosahexaenoyl-CoA => (6Z,9Z,12Z,15Z,18Z,21Z)-3-Oxotetracosahexaenoyl-CoA. Reaction R07936. No gene is listed for this step.
4) (6Z,9Z,12Z,15Z,18Z,21Z)-3-Oxotetracosahexaenoyl-CoA => (4Z,7Z,10Z,13Z,16Z,19Z)-Docosahexaenoyl-CoA. (4Z,7Z,10Z,13Z,16Z,19Z)-Docosahexaenoyl-CoA + Acetyl-CoA <=> CoA + (6Z,9Z,12Z,15Z,18Z,21Z)-3-Oxotetracosahexaenoyl-CoA (R07937, EC 2.3.1.16). Catalysed by acetyl-CoA acyltransferase 1: 107029325, 107031453.
5) New starting compound: (6Z,9Z,12Z,15Z,18Z)-Tetracosapentaenoyl-CoA => (2E,6Z,9Z,12Z,15Z,18Z)-Tetracosahexaenoyl-CoA. (6Z,9Z,12Z,15Z,18Z)-Tetracosapentaenoyl-CoA + Oxygen <=> (2E,6Z,9Z,12Z,15Z,18Z)-Tetracosahexaenoyl-CoA + Hydrogen peroxide (R07950, EC 1.3.3.6). Catalysed by acyl-CoA oxidase: 107002420, 107018106, 107027356, 107028569, 107031900, 107031907.
6) (2E,6Z,9Z,12Z,15Z,18Z)-Tetracosahexaenoyl-CoA => (3R,6Z,9Z,12Z,15Z,18Z)-3-Hydroxytetracosapentaenoyl-CoA. Reaction R07951. No gene is listed for this step.
7) (3R,6Z,9Z,12Z,15Z,18Z)-3-Hydroxytetracosapentaenoyl-CoA => (6Z,9Z,12Z,15Z,18Z)-3-Oxotetracosapentaenoyl-CoA. Reaction R07952. No gene is listed for this step.
8) (6Z,9Z,12Z,15Z,18Z)-3-Oxotetracosapentaenoyl-CoA => (4Z,7Z,10Z,13Z,16Z)-Docosapentaenoyl-CoA. (4Z,7Z,10Z,13Z,16Z)-Docosapentaenoyl-CoA + Acetyl-CoA <=> CoA + (6Z,9Z,12Z,15Z,18Z)-3-Oxotetracosapentaenoyl-CoA (R07953, EC 2.3.1.16). Catalysed by acetyl-CoA acyltransferase 1: 107029325, 107031453.

Further reactions
* (4Z,7Z,10Z,13Z,16Z,19Z)-Docosahexaenoyl-CoA => (4Z,7Z,10Z,13Z,16Z,19Z)-Docosahexaenoic acid. (4Z,7Z,10Z,13Z,16Z,19Z)-Docosahexaenoyl-CoA + H2O <=> CoA + (4Z,7Z,10Z,13Z,16Z,19Z)-Docosahexaenoic acid (R08180, EC 3.1.2.2). Catalysed by acyl-coenzyme A thioesterase 1/2/4: 107008813, 107024421.
* Palmitoyl-CoA => Hexadecanoic acid. Palmitoyl-CoA + H2O <=> CoA + Hexadecanoic acid (R01274, EC 3.1.2.2). Catalysed by acyl-coenzyme A thioesterase 1/2/4: 107008813, 107024421.
* Octadecanoyl-[acyl-carrier protein] => Oleoyl-[acyl-carrier protein]. Octadecanoyl-[acyl-carrier protein] + 2 Reduced ferredoxin + Oxygen + 2 H+ <=> Oleoyl-[acyl-carrier protein] + 2 Oxidized ferredoxin + 2 H2O (R03370, EC 1.14.19.2). Catalysed by acyl-[acyl-carrier protein] desaturase: 107003146, 107015175, 107021602, 107021829, 107021885, 107022377, 107023206, 107031287.
* 3-Oxostearoyl-CoA + NADPH + H+ => NADP+ + 3-Hydroxyoctadecanoyl-CoA. 3-Oxostearoyl-CoA + NADPH + H+ <=> 3-Hydroxyoctadecanoyl-CoA + NADP+ (R07759, EC 1.1.1.330). Catalysed by 17beta-estradiol 17-dehydrogenase / very-long-chain 3-oxoacyl-CoA reductase: 107010971, 107018940.
* 3-Hydroxyoctadecanoyl-CoA => (2E)-Octadecenoyl-CoA. 3-Hydroxyoctadecanoyl-CoA <=> (2E)-Octadecenoyl-CoA + H2O (R07760, EC 4.2.1.134). Catalysed by very-long-chain (3R)-3-hydroxyacyl-CoA dehydratase: 107004641, 107018380.
* NADPH + H+ + (2E)-Octadecenoyl-CoA => Stearoyl-CoA. (2E)-Octadecenoyl-CoA + NADPH + H+ <=> Stearoyl-CoA + NADP+ (R07761, EC 1.3.1.93). Catalysed by very-long-chain enoyl-CoA reductase: 107020319.
* Oleoyl-CoA => (9Z)-Octadecenoic acid. Oleoyl-CoA + H2O <=> CoA + (9Z)-Octadecenoic acid (R08176, EC 3.1.2.2). Catalysed by acyl-coenzyme A thioesterase 1/2/4: 107008813, 107024421.
* Links Oleoyl-CoA and Linoleoyl-CoA. Oleoyl-CoA + 2 Ferrocytochrome b5 + Oxygen + 2 H+ <=> Linoleoyl-CoA + 2 Ferricytochrome b5 + 2 H2O (R11043, EC 1.14.19.6). Catalysed by omega-6 fatty acid desaturase / acyl-lipid omega-6 desaturase (Delta-12 desaturase): 107003514, 107005223, 107005224, 107005568, 107005731, 107005782, 107005832, 107006602, 107007614, 107015240, 107017128, 107017340.
* gamma-Linolenoyl-CoA => (6Z,9Z,12Z)-Octadecatrienoic acid. gamma-Linolenoyl-CoA + H2O <=> CoA + (6Z,9Z,12Z)-Octadecatrienoic acid (R08181, EC 3.1.2.2). Catalysed by acyl-coenzyme A thioesterase 1/2/4: 107008813, 107024421.
* Linoleoyl-CoA => Linoleate. Linoleoyl-CoA + H2O <=> CoA + Linoleate (R08177, EC 3.1.2.2). Catalysed by acyl-coenzyme A thioesterase 1/2/4: 107008813, 107024421.
* (9Z,12Z,15Z)-Octadecatrienoyl-CoA => (9Z,12Z,15Z)-Octadecatrienoic acid. (9Z,12Z,15Z)-Octadecatrienoyl-CoA + H2O <=> CoA + (9Z,12Z,15Z)-Octadecatrienoic acid (R08178, EC 3.1.2.2). Catalysed by acyl-coenzyme A thioesterase 1/2/4: 107008813, 107024421.
* Stearoyl-CoA => Octadecanoic acid. Stearoyl-CoA + H2O <=> CoA + Octadecanoic acid (R08174, EC 3.1.2.2). Catalysed by acyl-coenzyme A thioesterase 1/2/4: 107008813, 107024421.
* Eicosanoyl-CoA => Icosanoic acid. Eicosanoyl-CoA + H2O <=> CoA + Icosanoic acid (R08175, EC 3.1.2.2). Catalysed by acyl-coenzyme A thioesterase 1/2/4: 107008813, 107024421.
* (5Z,8Z,11Z,14Z,17Z)-Icosapentaenoyl-CoA => (5Z,8Z,11Z,14Z,17Z)-Icosapentaenoic acid. (5Z,8Z,11Z,14Z,17Z)-Icosapentaenoyl-CoA + H2O <=> CoA + (5Z,8Z,11Z,14Z,17Z)-Icosapentaenoic acid (R08179, EC 3.1.2.2). Catalysed by acyl-coenzyme A thioesterase 1/2/4: 107008813, 107024421.
* 8,11,14-Eicosatrienoyl-CoA => Dihomo-gamma-linolenate. 8,11,14-Eicosatrienoyl-CoA + H2O <=> CoA + Dihomo-gamma-linolenate (R08182, EC 3.1.2.2). Catalysed by acyl-coenzyme A thioesterase 1/2/4: 107008813, 107024421.
* Arachidonyl-CoA => Arachidonate. Arachidonyl-CoA + H2O <=> CoA + Arachidonate (R08183, EC 3.1.2.2). Catalysed by acyl-coenzyme A thioesterase 1/2/4: 107008813, 107024421.

Compounds on the reference map, across all species
Palmitoyl-CoA; Arachidonate; Hexadecanoic acid; Stearoyl-CoA; Oleoyl-CoA; (9Z)-Octadecenoic acid; Oleoyl-[acyl-carrier protein]; Octadecanoic acid; Linoleate; Eicosanoyl-CoA; Linoleoyl-CoA; Arachidonyl-CoA; gamma-Linolenoyl-CoA; Dihomo-gamma-linolenate; 8,11,14-Eicosatrienoyl-CoA; Octadecanoyl-[acyl-carrier protein]; Hexadecanoyl-[acp]; Icosanoic acid; (6Z,9Z,12Z)-Octadecatrienoic acid; (9Z,12Z,15Z)-Octadecatrienoic acid; (5Z,8Z,11Z,14Z,17Z)-Icosapentaenoic acid; (4Z,7Z,10Z,13Z,16Z,19Z)-Docosahexaenoic acid; Docosanoic acid; Erucic acid; Tetracosanoic acid; (15Z)-Tetracosenoic acid; Linoleoyl-[acyl-carrier protein]; alpha-Linolenoyl-ACP; (9Z,12Z,15Z)-Octadecatrienoyl-CoA; (6Z,9Z,12Z,15Z)-Octadecatetraenoyl-CoA; (8Z,11Z,14Z,17Z)-Icosatetraenoyl-CoA; (5Z,8Z,11Z,14Z,17Z)-Icosapentaenoyl-CoA; (7Z,10Z,13Z,16Z,19Z)-Docosapentaenoyl-CoA; (9Z,12Z,15Z,18Z,21Z)-Tetracosapentaenoyl-CoA; (6Z,9Z,12Z,15Z,18Z,21Z)-Tetracosahexaenoyl-CoA; (4Z,7Z,10Z,13Z,16Z,19Z)-Docosahexaenoyl-CoA; (7Z,10Z,13Z,16Z)-Docosatetraenoyl-CoA; (9Z,12Z,15Z,18Z)-Tetracosatetraenoyl-CoA; (6Z,9Z,12Z,15Z,18Z)-Tetracosapentaenoyl-CoA; (4Z,7Z,10Z,13Z,16Z)-Docosapentaenoyl-CoA; (11Z,14Z,17Z)-Icosatrienoyl-CoA; (11Z,14Z)-Icosadienoyl-CoA; (7Z,10Z,13Z,16Z,19Z)-Docosapentaenoic acid; Icosatrienoic acid; Icosadienoic acid; Icosenoic acid; Adrenic acid; Docosanoyl-CoA; Tetracosanoyl-CoA; Icosenoyl-CoA; Docosenoyl-CoA; Tetracosenoyl-CoA; (13Z,16Z)-Docosadienoic acid; (13Z,16Z)-Docosadienoyl-CoA; Ximenoyl-CoA; Palmitoleoyl-CoA; Cerotoyl-CoA; Montanoyl-CoA; (6Z,9Z)-Octadecadienoyl-CoA; (8Z,11Z)-Icosadienoyl-CoA; (5Z,8Z,11Z)-Icosatrienoyl-CoA; (7Z,10Z,13Z)-Docosatrienoyl-CoA; Sapienoyl-CoA; cis-Vaccenoyl-CoA; Paullinoyl-CoA; (11Z,14Z,17Z,20Z,23Z)-Hexacosapentaenoyl-CoA; (13Z,16Z,19Z,22Z,25Z)-Octacosapentaenoyl-CoA; (8Z,11Z,14Z,17Z,20Z,23Z)-Hexacosahexaenoyl-CoA; (10Z,13Z,16Z,19Z,22Z,25Z)-Octacosahexaenoyl-CoA; (11Z,14Z,17Z,20Z)-Hexacosatetraenoyl-CoA; (13Z,16Z,19Z,22Z)-Octacosatetraenoyl-CoA; (8Z,11Z,14Z,17Z,20Z)-Hexacosapentaenoyl-CoA; (10Z,13Z,16Z,19Z,22Z)-Octacosapentaenoyl-CoA; (6Z,9Z)-Hexadecadienoyl-CoA

Modules complete in this genome
* Fatty acid elongation in endoplasmic reticulum (M00415)
